5,6,7,8-tetrahydromethanopterin biosynthesis in Thermococcus thioreducens

Class: Cofactor biosynthesis. Proteins placed by automatic annotation (unreviewed entries).

Member: GTP cyclohydrolase IV (EC 3.5.4.39). Genes: mptA (A3L14_06535, A0A0Q2REL3)
  GTP + H2O = 7,8-dihydroneopterin 2',3'-cyclic phosphate + formate + diphosphate + H(+) [RHEA:25860]
Member: beta-ribofuranosylphenol 5'-phosphate synthase (EC 2.4.2.54). Genes: A3L14_04180 (A0A0Q2M0Y2)
  5-phospho-alpha-D-ribose 1-diphosphate + 4-hydroxybenzoate + H(+) = 4-(beta-D-ribofuranosyl)phenol 5'-phosphate + CO2 + diphosphate [RHEA:48556]
